L-lysine degradation via saccharopine pathway in Yoonia ponticola

Class: Amino-acid degradation. Proteins placed by automatic annotation (unreviewed entries).

Sub-pathway: glutaryl-CoA from L-lysine
Step 6 of 6: dihydrolipoyllysine-residue succinyltransferase (EC 2.3.1.61). Genes: FHS72_002015 (A0A7W9BKU7)
  N(6)-[(R)-dihydrolipoyl]-L-lysyl-[protein] + succinyl-CoA = N(6)-[(R)-S(8)-succinyldihydrolipoyl]-L-lysyl-[protein] + CoA [RHEA:15213]
